A KEGG organism pathway
Organism: Flavobacterium soyae (Prokaryotes > Bacteria > Bacteroidota > Flavobacterium)
Derived from the reference map by orthology, which does not show that the pathway is active here.
Only part of this genome's gene assignments is listed here.

[Interactions and regulation (reference wiring, genes placed by orthology)]
  Orthophosphate is linked to AABD74_13730 [phoR] (relation type not given).

[Genes]
  AABD74_12910: cbb3-type cytochrome c oxidase N-terminal domain-containing protein [K00406]
  cydB (AABD74_21250): cytochrome bd ubiquinol oxidase subunit II [K00426; EC 7.1.1.7]
  AABD74_14240: acetyl-CoA C-acetyltransferase [K00626; EC 2.3.1.9]
  AABD74_19880: acetyl-CoA C-acetyltransferase [K00626; EC 2.3.1.9]
  AABD74_17285: alkaline phosphatase [K01077; EC 3.1.3.1]
  kdpA (AABD74_10185): potassium-transporting ATPase potassium-binding subunit [K01546]
  kdpB (AABD74_10180): potassium-transporting ATPase ATP-binding subunit [K01547; EC 7.2.2.6]
  wecB (AABD74_01720): UDP-N-acetylglucosamine 2-epimerase (non-hydrolysing) [K01791; EC 5.1.3.14]
  AABD74_12010: glutamine synthetase III [K01915; EC 6.3.1.2]
  dnaA (AABD74_00005): chromosomal replication initiator protein [K02313]
  rpoN (AABD74_02945): RNA polymerase sigma-54 factor [K03092]
  AABD74_13730: HAMP domain-containing sensor histidine kinase [K07636; EC 2.7.13.3]

Name of this pathway: Two-component system - Flavobacterium soyae
KEGG pathway fsf02020
Class: Environmental Information Processing > Signal transduction

Two-component signal transduction systems enable bacteria to sense, respond, and adapt to changes in their environment or in their intracellular state. Each two-component system consists of a sensor protein-histidine kinase (HK) and a response regulator (RR). In the prototypical two-component pathway, the sensor HK phosphorylates its own conserved His residue in response to a signal(s) in the environment. Subsequently, the phosphoryl group of HK is transferred onto a specific Asp residue on the RR. The activated RR can then effect changes in cellular physiology, often by regulating gene expression. Two-component pathways thus often enable cells to sense and respond to stimuli by inducing changes in transcription.
